A KEGG organism pathway
Organism: Eutypa lata (Eukaryotes > Fungi > Ascomycetes > Sordariomycetes)
Projected from a reference pathway through KEGG orthologs, so not all of it need apply to this organism.
Only part of this genome's gene assignments is listed here.

[Genes]
- UCREL1_5188: putative dna-repair protein rad2 protein [K04799; EC 3.1.-.-]
- UCREL1_10106: putative dna ligase i protein [K10777; EC 6.5.1.1]
- UCREL1_9418: putative atp-dependent dna ligase domain-containing protein [K10777; EC 6.5.1.1]
- UCREL1_512: putative dna repair protein rad32 protein [K10865]
- UCREL1_5409: putative rad50 protein [K10866; EC 3.6.-.-]
- UCREL1_9614: putative ku70 protein [K10884]
- UCREL1_4617: putative ku family dna protein [K10885]
- UCREL1_10739: putative artemis protein [K10887; EC 3.1.-.-]
- UCREL1_1708: putative dna polymerase protein [K10981; EC 2.7.7.7]
- UCREL1_1947: putative dna polymerase beta protein [K10981; EC 2.7.7.7]

The pathway described above: Non-homologous end-joining - Eutypa lata
KEGG pathway ela03450
Class: Genetic Information Processing > Replication and repair
